DNA replication in Flavobacterium johnsoniae UW101

Class: Genetic information processing. Proteins placed by automatic annotation (unreviewed entries).

Member: ribonucleoside-diphosphate reductase (EC 1.17.4.1). Genes: Fjoh_0521 (A5FMM0)
  a 2'-deoxyribonucleoside 5'-diphosphate + [thioredoxin]-disulfide + H2O = a ribonucleoside 5'-diphosphate + [thioredoxin]-dithiol [RHEA:23252]
Other members. Genes: Fjoh_4066 (A5FCJ5), Fjoh_0522 (A5FMM1)
